# HGSNAT
Organism: Homo sapiens

Predicted complexes listed under this subunit:
- HGSNAT, NRN1 [hu.MAP3]
- HGSNAT, ASIC4 [hu.MAP2]
- HGSNAT, NRN1, ZDHHC7 [hu.MAP3]
- EREG, HGSNAT, ENTPD2 [hu.MAP3]
- HGSNAT, TMEM219, NRN1 [hu.MAP3]
- HES3, HGSNAT, B3GNT7, NRN1 [hu.MAP3]